Pathway: Bacterial secretion system - Kosmotoga olearia
KEGG pathway kol03070
Organism: Kosmotoga olearia (Prokaryotes > Bacteria > Thermotogota > Kosmotoga)
The steps and any description are KEGG's general ones. This genome's genes are matched to them by orthology.
Class: Environmental Information Processing > Membrane transport

## Genes
Kole_0696: hypothetical protein [K02456]
Kole_1611: protein-export membrane protein SecD [K03072]
Kole_1612: protein-export membrane protein SecF [K03074]
Kole_1844: preprotein translocase, SecE subunit [K03073]
Kole_1498: preprotein translocase, SecG subunit [K03075]
Kole_1882: preprotein translocase, SecY subunit [K03076]
Kole_1610: preprotein translocase, YajC subunit [K03210]
Kole_0255: 60 kDa inner membrane insertion protein [K03217]
Kole_1913: preprotein translocase, SecA subunit [K03070; EC 7.4.2.8]
Kole_1710: signal recognition particle-docking protein FtsY [K03110]
Kole_1460: signal recognition particle protein [K03106; EC 3.6.5.4]
